AGORA2 Papillibacter cinnamivorans DSM 12816: Fructose and mannose metabolism
Organism: Papillibacter cinnamivorans DSM 12816
8 reactions and 7 genes.
Reactions are grouped by the subsystem they have in other AGORA2 strains.

- D-Fructose 1-phosphate <=> Dihydroxyacetone phosphate + D-Glyceraldehyde in the cytoplasm. D-Fructose 1-Phosphate D-Glyceraldehyde-3-Phosphate-Lyase (EC 4.1.2.13), encoded by B9A13_RS04685.
- GTP + H+ + D-Mannose 1-phosphate => GDP-alpha-D-mannose(2-) + Diphosphate in the cytoplasm. mannose-1-phosphate guanylyltransferase (EC 2.7.7.13), encoded by B9A13_RS13560.
- GDP-alpha-D-mannose(2-) => GDP-4-dehydro-6-deoxy-alpha-D-mannose(2-) + H2O in the cytoplasm. GDP-D-Mannose Dehydratase (EC 4.2.1.47), encoded by B9A13_RS12785.
- GDP-4-dehydro-6-deoxy-alpha-D-mannose(2-) + H+ + NADPH => GDP-L-fucose(2-) + NADP+ in the cytoplasm. GDP-L-Fucose Synthase (EC 1.1.1.271), encoded by B9A13_RS12780.
- GDP + H+ + D-Mannose 1-phosphate => GDP-alpha-D-mannose(2-) + phosphate in the cytoplasm. Mannose-1-Phosphate Guanylyltransferase (GDP) (EC 2.7.7.22), encoded by B9A13_RS12775.
- D-Mannose 1-phosphate <=> D-Mannose 6-phosphate in the cytoplasm. Phosphomannomutase (EC 5.4.2.8), encoded by B9A13_RS13560.
- D-Mannose 6-phosphate <=> D-Fructose 6-phosphate in the cytoplasm. Mannose-6-Phosphate Isomerase (EC 5.3.1.8), encoded by B9A13_RS04440.
- D-Fructose 6-phosphate + phosphate => Acetyl phosphate + D-Erythrose 4-phosphate + H2O in the cytoplasm. D-Fructose-6-phosphate D-erythrose-4-phosphate-lyase (EC 4.1.2.22), encoded by B9A13_RS06510.